One subsystem of 16bestgem Dictyota dichotoma MALE, a genome-scale metabolic model of Dictyota dichotoma: 6 reactions and 3 genes.

1. (Lea)-dependent (alpha-3/4)-fucosyltransferase
   GDP-β-L-fucose + a type 1 histo-blood group antigen precursor disaccharide => a Lewis a epitope + GDP + H+  (cytosol)
   Genes: (D_dichotoma_M_contig1776_5140_1) or (D_dichotoma_M_contig1094_818_1)

2. RXN-18234
   GDP-β-L-fucose + a type 1 histo-blood group antigen precursor disaccharide => an H type 1 histo-blood group antigen + GDP + H+  (cytosol)
   Genes: D_dichotoma_M_contig356_12022_1

3. RXN-18252
   GDP-β-L-fucose + an H type 1 histo-blood group antigen => a Lewis b epitope + GDP + H+  (cytosol)
   Genes: (D_dichotoma_M_contig1776_5140_1) or (D_dichotoma_M_contig1094_818_1)

4. RXN-18246
   GDP-β-L-fucose + a B type 1 histo-blood group antigen => a B (Lewis b) histo-blood group epitope + GDP + H+  (cytosol)
   Genes: (D_dichotoma_M_contig1776_5140_1) or (D_dichotoma_M_contig1094_818_1)

5. RXN-18247
   GDP-β-L-fucose + an A type 1 histo-blood group antigen => an N-acetyl-α-D-galactosaminyl-(1,3)[α-L-fucosyl-(1,2)]-β-D-galactosyl-(1,3)-[α-L-fucosyl-(1,4)]-N-acetyl-β-D-glucosamine-(1→protein] + GDP + H+  (cytosol)
   Genes: (D_dichotoma_M_contig1776_5140_1) or (D_dichotoma_M_contig1094_818_1)

6. RXN-18257
   GDP-β-L-fucose + an N-acetyl-α-neuraminyl-(2→3)-β-D-galactosyl-(1→3)-N-acetyl-β-D-glucosaminyl-R => a sialyl-Lewis a epitope + H+ + GDP  (cytosol)
   Genes: (D_dichotoma_M_contig1776_5140_1) or (D_dichotoma_M_contig1094_818_1)

Subsystem: ABH and Lewis epitopes biosynthesis from type 1 precursor disaccharide